Histidine metabolism - Fuscovulum ytuae
KEGG pathway fyt00340
Organism: Fuscovulum ytuae (Prokaryotes > Bacteria > Alphaproteobacteria > Fuscovulum)
Projected from a reference pathway through KEGG orthologs, so not all of it need apply to this organism.
Only part of this genome's gene assignments is listed here.
Class: Metabolism > Amino acid metabolism

Histidine biosynthesis, PRPP => histidine (module M00026, partly present)
1. 5-Phospho-alpha-D-ribose 1-diphosphate <=> 1-(5-Phospho-D-ribosyl)-ATP. 1-(5-Phospho-D-ribosyl)-ATP + Diphosphate <=> ATP + 5-Phospho-alpha-D-ribose 1-diphosphate (R01071, EC 2.4.2.17). Catalysed by ATP phosphoribosyltransferase: hisG (QF092_10030).
2. 1-(5-Phospho-D-ribosyl)-ATP => Phosphoribosyl-AMP. 1-(5-Phospho-D-ribosyl)-ATP + H2O <=> Phosphoribosyl-AMP + Diphosphate (R04035, EC 3.6.1.31). Catalysed by phosphoribosyl-ATP pyrophosphohydrolase: QF092_07830.
3. Phosphoribosyl-AMP => 5-(5-Phospho-D-ribosylaminoformimino)-1-(5-phosphoribosyl)-imidazole-4-carboxamide. Phosphoribosyl-AMP + H2O <=> 5-(5-Phospho-D-ribosylaminoformimino)-1-(5-phosphoribosyl)-imidazole-4-carboxamide (R04037, EC 3.5.4.19). Catalysed by phosphoribosyl-AMP cyclohydrolase: hisI (QF092_02485).
4. 5-(5-Phospho-D-ribosylaminoformimino)-1-(5-phosphoribosyl)-imidazole-4-carboxamide <=> N-(5'-Phospho-D-1'-ribulosylformimino)-5-amino-1-(5''-phospho-D-ribosyl)-4-imidazolecarboxamide (R04640, EC 5.3.1.16). Catalysed by phosphoribosylformimino-5-aminoimidazole carboxamide ribotide isomerase: hisA (QF092_07815).
5. N-(5'-Phospho-D-1'-ribulosylformimino)-5-amino-1-(5''-phospho-D-ribosyl)-4-imidazolecarboxamide => D-erythro-1-(Imidazol-4-yl)glycerol 3-phosphate. N-(5'-Phospho-D-1'-ribulosylformimino)-5-amino-1-(5''-phospho-D-ribosyl)-4-imidazolecarboxamide + L-Glutamine <=> D-erythro-1-(Imidazol-4-yl)glycerol 3-phosphate + 1-(5'-Phosphoribosyl)-5-amino-4-imidazolecarboxamide + L-Glutamate (R04558, EC 4.3.2.10). Catalysed by imidazole glycerol-phosphate synthase subunit HisF: hisF (QF092_07825), QF092_14300; imidazole glycerol-phosphate synthase subunit HisH: hisH (QF092_07800), hisH (QF092_14280), hisH (QF092_14290).
6. D-erythro-1-(Imidazol-4-yl)glycerol 3-phosphate => 3-(Imidazol-4-yl)-2-oxopropyl phosphate. D-erythro-1-(Imidazol-4-yl)glycerol 3-phosphate <=> 3-(Imidazol-4-yl)-2-oxopropyl phosphate + H2O (R03457, EC 4.2.1.19). Catalysed by imidazoleglycerol-phosphate dehydratase: hisB (QF092_07795).
7. 3-(Imidazol-4-yl)-2-oxopropyl phosphate <=> L-Histidinol phosphate. L-Histidinol phosphate + 2-Oxoglutarate <=> 3-(Imidazol-4-yl)-2-oxopropyl phosphate + L-Glutamate (R03243, EC 2.6.1.9). Catalysed by histidinol-phosphate aminotransferase: QF092_05430, hisC (QF092_09980).
8. L-Histidinol phosphate => L-Histidinol. Reaction R03013.
9. L-Histidinol => L-Histidinal. L-Histidinol + NAD+ <=> L-Histidinal + NADH + H+ (R03012, EC 1.1.1.23). Catalysed by histidinol dehydrogenase: hisD (QF092_17620).
10. L-Histidinal => L-Histidine. L-Histidinal + H2O + NAD+ <=> L-Histidine + NADH + H+ (R01163, EC 1.1.1.23). Catalysed by histidinol dehydrogenase: hisD.

Histidine degradation, histidine => N-formiminoglutamate => glutamate (module M00045, partly present)
1. L-Histidine => Urocanate. L-Histidine <=> Urocanate + Ammonia (R01168, EC 4.3.1.3). Catalysed by histidine ammonia-lyase: hutH (QF092_02075).
2. Urocanate => 4-Imidazolone-5-propanoate. 4-Imidazolone-5-propanoate <=> Urocanate + H2O (R02914, EC 4.2.1.49). Catalysed by urocanate hydratase: QF092_02070.
3. 4-Imidazolone-5-propanoate => N-Formimino-L-glutamate. 4-Imidazolone-5-propanoate + H2O <=> N-Formimino-L-glutamate (R02288, EC 3.5.2.7). Catalysed by imidazolonepropionase: hutI (QF092_02080).
4. N-Formimino-L-glutamate => N-Formyl-L-glutamate. N-Formimino-L-glutamate + H2O <=> N-Formyl-L-glutamate + Ammonia (R02286, EC 3.5.3.13). Catalysed by formimidoylglutamate deiminase: QF092_02085.
5. N-Formyl-L-glutamate => L-Glutamate. Reaction R00525.

Further reactions
L-Glutamate + L-Cysteine => gamma-L-Glutamyl-L-cysteine. ATP + L-Glutamate + L-Cysteine <=> ADP + Orthophosphate + gamma-L-Glutamyl-L-cysteine (R00894, EC 6.3.2.2). Catalysed by glutamate---cysteine ligase: QF092_16195.
Imidazole-4-acetaldehyde => Imidazole-4-acetate. Imidazole-4-acetaldehyde + NAD+ + H2O <=> Imidazole-4-acetate + NADH + H+ (R04065, EC 1.2.1.3). Catalysed by aldehyde dehydrogenase (NAD+): QF092_02115, QF092_14170, QF092_16260.
